DNA replication in Tessaracoccus oleiagri

Class: Genetic information processing. Proteins placed by automatic annotation (unreviewed entries).

Member: ribonucleoside-diphosphate reductase (EC 1.17.4.1). Genes: SAMN04488242_0567 (A0A1G9HWH2), SAMN04488242_0568 (A0A1G9HWZ9)
  a 2'-deoxyribonucleoside 5'-diphosphate + [thioredoxin]-disulfide + H2O = a ribonucleoside 5'-diphosphate + [thioredoxin]-dithiol [RHEA:23252]
